Organism: Gleimia coleocanis DSM 15436. Proteins placed by automatic annotation (unreviewed entries).

Sub-pathway: menaquinol from 1,4-dihydroxy-2-naphthoate
Step 1 of 2: 1,4-dihydroxy-2-naphthoate polyprenyltransferase (EC 2.5.1.74). Genes: menA (HMPREF0044_0658, C0W0R5)
  an all-trans-polyprenyl diphosphate + 1,4-dihydroxy-2-naphthoate + H(+) = a 2-demethylmenaquinol + CO2 + diphosphate [RHEA:26478]
Step 2 of 2: demethylmenaquinone methyltransferase (EC 2.1.1.163). Genes: menG (HMPREF0044_0355, C0VYW5)
  a 2-demethylmenaquinol + S-adenosyl-L-methionine = a menaquinol + S-adenosyl-L-homocysteine + H(+) [RHEA:42640]

Not placed at a step:
Member: o-succinylbenzoate synthase (EC 4.2.1.113). Genes: menC (HMPREF0044_0665, C0W0S2)
  (1R,6R)-6-hydroxy-2-succinyl-cyclohexa-2,4-diene-1-carboxylate = 2-succinylbenzoate + H2O [RHEA:10196]
Member: 1,4-dihydroxy-2-naphthoyl-CoA synthase (EC 4.1.3.36). Genes: menB (HMPREF0044_0661, C0W0R8)
  2-succinylbenzoyl-CoA + H(+) = 1,4-dihydroxy-2-naphthoyl-CoA + H2O [RHEA:26562]

Pathway: menaquinone biosynthesis (quinol/quinone metabolism) in Gleimia coleocanis DSM 15436.
